Pathway: beta-Lactam resistance - Bradyrhizobium amphicarpaeae
KEGG pathway brq01501
Organism: Bradyrhizobium amphicarpaeae (Prokaryotes > Bacteria > Alphaproteobacteria > Bradyrhizobium)
Derived from the reference map by orthology, which does not show that the pathway is active here.
Class: Human Diseases > Drug resistance: antimicrobial

The beta-lactam antibiotics are the most widely used group of antibiotics, which exert their effect by interfering with the structural crosslinking of peptidoglycans in bacterial cell walls. Over the past decades, a rapid increase in the number of beta-lactam-resistant clinical isolates is observed. Bacterial resistance to beta-lactam antibiotics can be achieved by any of the following strategies: producing inactivating enzymes called beta-lactamases, altering the beta-lactam targets of penicillin-binding proteins (PBPs), reducing transport of beta-lactams into the periplasmic space via changes in porins, and using the mechanisms for exclusion of beta-lactams by way of efflux pumps. Resistance may result from intrinsic properties of organisms, through gene mutations, and through plasmid- and transposon-specified genes.

Interactions and regulation (reference wiring, genes placed by orthology)
* UDPMurNAc(oyl-L-Ala-D-gamma-Glu-L-Lys-D-Ala-D-Ala) inhibits CIT40_14015 [ampR].
* nagZ/CIT40_03400 [nagZ] indirectly inhibits CIT40_24200 [blaI].
* CIT40_24200 [blaI] represses expression of bla.
* blaOXA inhibits beta-Lactam antibiotics.
* beta-Lactam antibiotics inhibits CIT40_10040 [mrcA]/CIT40_14125 [mrcA]/CIT40_30945 [mrcA], CIT40_24885 [ftsI] and the complex of CIT40_00655 [acrB] group (CIT40_00655 [acrB], CIT40_09145 [acrB], CIT40_11420 [acrB], CIT40_20880 [acrB], CIT40_25455 [acrB], CIT40_27505 [acrB]) + CIT40_09150 [acrA] group (CIT40_09150 [acrA], CIT40_11425 [acrA], CIT40_20885 [acrA], CIT40_27510 [acrA]) + CIT40_09670 [tolC]/CIT40_15035 [tolC]/CIT40_14890 [oprM].
* beta-Lactam antibiotics indirectly activates CIT40_29520 [ampG].
* beta-Lactam antibiotics activates CIT40_24195 [blaR1].
* CIT40_24195 [blaR1] inhibits CIT40_24200 [blaI].
* CIT40_29520 [ampG] indirectly activates nagZ/CIT40_03400 [nagZ].
* nagZ/CIT40_03400 [nagZ] indirectly inhibits CIT40_14015 [ampR].
* bla inhibits beta-Lactam antibiotics.

Genes
* CIT40_29520: MFS transporter [K08218]
* CIT40_03400: glycoside hydrolase family 3 N-terminal domain-containing protein [K01207; EC 3.2.1.52]
* nagZ (CIT40_16250): beta-N-acetylhexosaminidase [K01207; EC 3.2.1.52]
* CIT40_14015: LysR family transcriptional regulator [K17850]
* CIT40_24195: M56 family metallopeptidase [K02172]
* CIT40_24200: BlaI/MecI/CopY family transcriptional regulator [K02171]
* bla (CIT40_14010): class A beta-lactamase [K17836; EC 3.5.2.6]
* bla (CIT40_30815): class A beta-lactamase [K17836; EC 3.5.2.6]
* CIT40_09150: efflux RND transporter periplasmic adaptor subunit [K03585]
* CIT40_11425: efflux RND transporter periplasmic adaptor subunit [K03585]
* CIT40_20885: efflux RND transporter periplasmic adaptor subunit [K03585]
* CIT40_27510: efflux RND transporter periplasmic adaptor subunit [K03585]
* CIT40_00655: efflux RND transporter permease subunit [K18138]
* CIT40_09145: efflux RND transporter permease subunit [K18138]
* CIT40_11420: efflux RND transporter permease subunit [K18138]
* CIT40_20880: efflux RND transporter permease subunit [K18138]
* CIT40_25455: multidrug efflux RND transporter permease subunit [K18138]
* CIT40_27505: multidrug efflux RND transporter permease subunit [K18138]
* CIT40_14890: efflux transporter outer membrane subunit [K18139]
* CIT40_09670: TolC family outer membrane protein [K12340]
* CIT40_15035: TolC family outer membrane protein [K12340]
* CIT40_10040: PBP1A family penicillin-binding protein [K05366; EC 2.4.99.28, 3.4.16.4]
* CIT40_14125: penicillin-binding protein 1A [K05366; EC 2.4.99.28, 3.4.16.4]
* CIT40_30945: penicillin-binding protein 1A [K05366; EC 2.4.99.28, 3.4.16.4]
* CIT40_24885: penicillin-binding protein 2 [K03587; EC 3.4.16.4]
* blaOXA (CIT40_18795): class D beta-lactamase [K17838; EC 3.5.2.6]

Modules complete in this genome
* beta-Lactam resistance, Bla system (M00627)
